MapMan bin: DNA damage response
Species: Medicago truncatula
Database: MapMan bin assignment (PLAZA 5.0)
Identifier: 14
Child terms with annotated genes: DNA damage response > DNA damage sensing and signalling (12); DNA damage response > DNA-protein crosslink (DPC) repair (3); DNA damage response > DNA repair polymerase activities (10); DNA damage response > homologous recombination repair (HR) (37); DNA damage response > nonhomologous end-joining (NHEJ) repair (6); DNA damage response > base excision repair (BER) (20); DNA damage response > nucleotide excision repair (NER) (28); DNA damage response > mismatch repair (MMR) (6); DNA damage response > interstrand crosslink (ICL) repair (2); DNA damage response > photoreactivation (2)

DNA damage response > DNA damage sensing and signalling (12):
- Medtr1g029630
- Medtr1g082730
- Medtr1g093680
- Medtr1g113830
- Medtr3g077860
- Medtr5g027920
- Medtr5g053430
- Medtr7g033320
- Medtr7g090980
- Medtr7g113100
- Medtr8g075250
- Medtr8g447310

DNA damage response > DNA-protein crosslink (DPC) repair (3):
Medtr2g105670, Medtr3g058580, Medtr7g050860

DNA damage response > DNA repair polymerase activities (10):
- Medtr7g113380
- Medtr7g039450
- Medtr5g005030
- Medtr2g069340
- Medtr1g007510
- Medtr1g008600
- Medtr5g004960
- Medtr5g040170
- Medtr0312s0040
- Medtr4g094755

DNA damage response > homologous recombination repair (HR) (37):
- Medtr4g036760
- Medtr4g057493
- Medtr2g093050
- Medtr8g036940
- Medtr2g081100
- Medtr4g062540
- Medtr7g107650
- Medtr3g084300
- Medtr2g078640
- Medtr2g020440
- Medtr6g039570
- Medtr0110s0050
- Medtr4g061050
- Medtr2g035310
- Medtr2g103110
- Medtr2g078630
- Medtr7g098170
- Medtr4g124560
- Medtr8g087940
- Medtr3g033470
- Medtr0191s0030
- Medtr5g036370
- Medtr6g033115
- Medtr2g029040
- Medtr3g083250
- Medtr7g093090
- Medtr2g018880
- Medtr3g081440
- Medtr0042s0070
- Medtr4g074200
- Medtr3g078850
- Medtr4g115050
- Medtr3g113850
- Medtr5g036330
- Medtr4g087975
- Medtr1g116900
- Medtr5g076180

DNA damage response > nonhomologous end-joining (NHEJ) repair (6):
Medtr1g075330, Medtr1g116980, Medtr2g038030, Medtr4g023560, Medtr4g053530, Medtr7g082860

DNA damage response > base excision repair (BER) (20):
- Medtr6g052000
- Medtr4g067060
- Medtr3g118550
- Medtr4g057345
- Medtr4g077140
- Medtr4g074300
- Medtr6g466500
- Medtr4g074280
- Medtr4g074330
- Medtr3g075220
- Medtr4g057340
- Medtr3g088510
- Medtr2g102430
- Medtr2g104100
- Medtr1g085130
- Medtr8g075810
- Medtr8g468400
- Medtr1g051380
- Medtr7g093540
- Medtr2g098660

DNA damage response > nucleotide excision repair (NER) (28):
- Medtr1g082570
- Medtr5g055880
- Medtr7g074020
- Medtr5g013480
- Medtr7g034405
- Medtr1g041240
- Medtr5g086700
- Medtr6g071555
- Medtr1g069755
- Medtr7g089440
- Medtr5g055890
- Medtr8g089380
- Medtr3g079840
- Medtr5g070310
- Medtr8g098675
- Medtr1g083060
- Medtr1g090110
- Medtr3g072430
- Medtr6g006900
- Medtr3g054080
- Medtr3g072660
- Medtr6g007613
- Medtr6g080470
- Medtr7g117420
- Medtr3g103170
- Medtr5g078360
- Medtr2g084735
- Medtr4g088935

DNA damage response > mismatch repair (MMR) (6):
Medtr3g005810, Medtr7g109470, Medtr6g086270, Medtr4g111945, Medtr1g088720, Medtr1g100683

DNA damage response > interstrand crosslink (ICL) repair (2):
- Medtr7g084670
- Medtr1g026490

DNA damage response > photoreactivation (2):
Medtr4g011370, Medtr5g011780
